Cofactor and Prosthetic Group Biosynthesis in Legionella shakespearei DSM 23087
Subsystem of EMBL GEMs Legionella shakespearei DSM 23087, a genome-scale metabolic model of Legionella shakespearei DSM 23087. It holds 110 reactions and 94 genes.
The model file names no subsystems; reactions are grouped by the subsystem or pathway that their identifiers have in BiGG, VMH, KEGG or MetaCyc, so a group may be only a fragment of its pathway.

- Chorismate + L-Glutamine → 4-amino-4-deoxychorismate + L-Glutamate in the cytosol. 4-amino-4-deoxychorismate synthase (EC 2.6.1.85), encoded by WP_018577531.1 and WP_026254024.1.
- 4-amino-4-deoxychorismate → 4-Aminobenzoate + H+ + Pyruvate in the cytosol. 4-aminobenzoate synthase (EC 4.1.3.38), encoded by WP_018576558.1 or WP_018577709.1.
- 4-Aminobenzoate + 6-hydroxymethyl-dihydropterin pyrophosphate → Dihydropteroate + Diphosphate in the cytosol. Dihydropteroate synthase (EC 2.5.1.15), encoded by WP_018578605.1.
- ATP + Dihydropteroate + L-Glutamate → ADP + 7,8-Dihydrofolate + H+ + Phosphate in the cytosol. Dihydrofolate synthase (EC 6.3.2.17), encoded by WP_018576895.1.
- 7,8-Dihydrofolate + H+ + NADPH ⇌ NADP+ + 5,6,7,8-Tetrahydrofolate in the cytosol. Dihydrofolate reductase (EC 1.5.1.3), encoded by WP_018578027.1.
- Glyceraldehyde 3-phosphate + H+ + Pyruvate → CO2 + 1-deoxy-D-xylulose 5-phosphate in the cytosol. 1-deoxy-D-xylulose 5-phosphate synthase (EC 2.2.1.7), no gene assigned.
- 1-deoxy-D-xylulose 5-phosphate + NAD+ + O-Phospho-4-hydroxy-L-threonine → CO2 + H+ + 2 H2O + NADH + Pyridoxine 5'-phosphate + Phosphate in the cytosol. Pyridoxine 5'-phosphate synthase, encoded by WP_018576176.1 and WP_018578026.1.
- O2 + Pyridoxine 5'-phosphate → Hydrogen peroxide + Pyridoxal 5'-phosphate in the cytosol. Pyridoxine 5'-phosphate oxidase (EC 1.4.3.5), encoded by WP_018576064.1.
- D-Alanine + Pyridoxal 5'-phosphate → Pyridoxamine 5'-phosphate + Pyruvate in the cytosol. D-alanine transaminase, encoded by WP_018577648.1 or WP_018577766.1 or (WP_018577648.1 and WP_018577766.1).
- H2O + O2 + Pyridoxamine 5'-phosphate → Hydrogen peroxide + Ammonium + Pyridoxal 5'-phosphate in the cytosol. Pyridoxamine 5'-phosphate oxidase (EC 1.4.3.5), encoded by WP_018576064.1.
- L-Alanine + Pyridoxal 5'-phosphate → Pyridoxamine 5'-phosphate + Pyruvate in the cytosol. Alanine transaminase, encoded by WP_018577648.1 or WP_018577766.1 or (WP_018577648.1 and WP_018577766.1).
- ATP + L-Cysteine + L-Glutamate → ADP + Gamma-L-Glutamyl-L-cysteine + H+ + Phosphate in the cytosol. Gamma-glutamylcysteine synthetase (EC 6.3.2.2), no gene assigned.
- ATP + Gamma-L-Glutamyl-L-cysteine + Glycine → ADP + Reduced glutathione + H+ + Phosphate in the cytosol. Glutathione synthetase (EC 6.3.2.3), encoded by WP_018575893.1.
- Formaldehyde + Reduced glutathione ⇌ Hydroxymethylglutathione in the cytosol. Formaldehyde glutathione ligase (spontaneous) (EC 4.4.1.22), spontaneous (no gene).
- Hydroxymethylglutathione + NAD+ ⇌ S-Formylglutathione + H+ + NADH in the cytosol. Formaldehyde dehydrogenase (EC 1.1.1, 1.1.1.284), encoded by WP_018577856.1.
- S-Formylglutathione + H2O → Formate + Reduced glutathione + H+ in the cytosol. S-Formylglutathione hydralase (EC 3.1.2.12), encoded by WP_018577855.1.
- Oxidized glutathione + H+ + NADPH ⇌ 2 Reduced glutathione + NADP+ in the cytosol. Glutathione oxidoreductase (EC 1.8.1.7), encoded by WP_018577686.1.
- ATP + L-Glutamate + TRNA (Glu) → AMP + L-Glutamyl-tRNA(Glu) + Diphosphate in the cytosol. Glutamyl-tRNA synthetase (EC 6.1.1.24), encoded by WP_018575813.1.
- L-Glutamyl-tRNA(Glu) + H+ + NADPH → L-Glutamate 1-semialdehyde + NADP+ + TRNA (Glu) in the cytosol. Glutamyl-tRNA reductase (EC 1.2.1.70), encoded by WP_026253931.1.
- L-Glutamate 1-semialdehyde ⇌ 5-Amino-4-oxopentanoate in the cytosol. Glutamate-1-semialdehyde aminotransferase (EC 5.4.3.8), encoded by WP_018578261.1.
- 2 5-Amino-4-oxopentanoate → H+ + 2 H2O + Porphobilinogen in the cytosol. Porphobilinogen synthase (EC 4.2.1.24), encoded by WP_026253814.1.
- H2O + 4 Porphobilinogen → Hydroxymethylbilane + 4 Ammonium in the cytosol. Hydroxymethylbilane synthase (EC 4.3.1.8), encoded by WP_018575953.1.
- Hydroxymethylbilane → H2O + Uroporphyrinogen III in the cytosol. Uroporphyrinogen-III synthase (EC 4.2.1.75), encoded by WP_018575952.1.
- 4 H+ + Uroporphyrinogen III → 4 CO2 + Coproporphyrinogen III in the cytosol. Uroporphyrinogen decarboxylase (uroporphyrinogen III) (EC 4.1.1.37), encoded by WP_018576238.1.
- Coproporphyrinogen III + 2 H+ + O2 → 2 CO2 + 2 H2O + Protoporphyrinogen IX in the cytosol. Coproporphyrinogen oxidase (O2 required) (EC 1.3.3.3), encoded by WP_018576996.1.
- 1.5 O2 + Protoporphyrinogen IX → 3 H2O + Protoporphyrin in the cytosol. Protoporphyrinogen oxidase (aerobic) (EC 1.3.3.4), encoded by WP_018577180.1 or WP_018578259.1 or WP_018578709.1.
- Fe2+ + Protoporphyrin → 2 H+ + Protoheme in the cytosol. Ferrochelatase (EC 4.99.1.1), encoded by WP_018577070.1.
- Farnesyl diphosphate + H2O + Protoheme → Heme O + Diphosphate in the cytosol. Heme O synthase (EC 2.5.1.-), encoded by WP_018577081.1.
- 2 S-Adenosyl-L-methionine + Coproporphyrinogen III → 2 CO2 + 2 5'-Deoxyadenosine + 2 L-Methionine + Protoporphyrinogen IX in the cytosol. Oxygen Independent coproporphyrinogen-III oxidase (EC 1.3.99.22), encoded by WP_018576470.1.
- 5'-Deoxyadenosine + H2O → 5'-deoxyribose + Adenine in the cytosol. 5'-deoxyadenosine nuclosidase, no gene assigned.
- L-Glutamate + 2-Oxo-3-hydroxy-4-phosphobutanoate ⇌ 2-Oxoglutarate + O-Phospho-4-hydroxy-L-threonine in the cytosol. O-Phospho-4-hydroxy-L-threonine:2-oxoglutarate aminotransferase (EC 2.6.1.52), encoded by WP_018576579.1.
- H2O + O-Phospho-4-hydroxy-L-threonine → 4-Hydroxy-L-threonine + Phosphate in the cytosol. 4-Hydroxy-L-threonine synthase (EC 4.2.3.1), encoded by WP_018578176.1.
- 4-Hydroxy-L-threonine + ATP → ADP + H+ + O-Phospho-4-hydroxy-L-threonine in the cytosol. 4-Hydroxy-L-threonine kinase (EC 2.7.1), encoded by WP_018578175.1.
- 2-Demethylmenaquinol 8 + S-Adenosyl-L-methionine → S-Adenosyl-L-homocysteine + H+ + Menaquinol 8 in the cytosol. S-adenosylmethione:2-demthylmenaquinole methyltransferase (menaquinone 8) (EC 2.1.1.163), encoded by WP_018578369.1.
- L-Aspartate + H+ → Beta-Alanine + CO2 in the cytosol. Aspartate 1-decarboxylase (EC 4.1.1.15), encoded by WP_018578387.1.
- Beta-Alanine + ATP + (R)-Pantoate → AMP + H+ + (R)-Pantothenate + Diphosphate in the cytosol. Pantothenate synthase (EC 6.3.2.1), encoded by WP_018576020.1.
- ATP + (R)-Pantothenate → D-4'-Phosphopantothenate + ADP + H+ in the cytosol. Pantothenate kinase (EC 2.7.1.33), encoded by WP_018576737.1 or WP_018577448.1.
- D-4'-Phosphopantothenate + CTP + L-Cysteine → N-((R)-4-Phosphopantothenoyl)-L-cysteine + CMP + H+ + Diphosphate in the cytosol. Phosphopantothenate-cysteine ligase (EC 6.3.2.5), encoded by WP_018577245.1.
- N-((R)-4-Phosphopantothenoyl)-L-cysteine + H+ → CO2 + Pantetheine 4'-phosphate in the cytosol. Phosphopantothenoylcysteine decarboxylase (EC 4.1.1.36), encoded by WP_018577245.1.
- ATP + H+ + Pantetheine 4'-phosphate → Dephospho-CoA + Diphosphate in the cytosol. Pantetheine-phosphate adenylyltransferase (EC 2.7.7.3), encoded by WP_018576087.1.
- ATP + Dephospho-CoA → ADP + CoA + H+ in the cytosol. Dephospho-CoA kinase (EC 2.7.1.24), encoded by WP_018578662.1.
- L-Aspartate + Ubiquinone-8 → H+ + Iminoaspartate + Ubiquinol-8 in the cytosol. L-aspartate oxidase, encoded by WP_018577566.1.
- Dihydroxyacetone phosphate + Iminoaspartate → 2 H2O + Phosphate + Quinolinate in the cytosol. Quinolinate synthase (EC 2.5.1.72), encoded by WP_018577567.1.
- 2 H+ + 5-Phospho-alpha-D-ribose 1-diphosphate + Quinolinate → CO2 + Nicotinate D-ribonucleotide + Diphosphate in the cytosol. Nicotinate-nucleotide diphosphorylase (carboxylating) (EC 2.4.2.19), encoded by WP_018577560.1.
- L-Aspartate + Fumarate → H+ + Iminoaspartate + Succinate in the cytosol. L-aspartate oxidase (EC 1.5.99), encoded by WP_018577566.1.
- L-Aspartate + O2 → H+ + Hydrogen peroxide + Iminoaspartate in the cytosol. L-aspartate oxidase (EC 1.4.3.16), encoded by WP_018577566.1.
- L-Cysteine + Dethiobiotin → L-Alanine + Biotin + 2 H+ in the cytosol. Biotin synthase (ala-L producing), encoded by WP_018578666.1.
- Dethiobiotin + 2 Sulfur ⇌ Biotin + Hydrogen sulfide in the cytosol. Biotin synthase (EC 2.8.1.6), no gene assigned.
- S-Adenosyl-L-methionine + Dethiobiotin + Sulfur → Biotin + 5'-Deoxyadenosine + H+ + L-Methionine in the cytosol. Biotin synthase (EC 2.8.1.6), encoded by WP_018578666.1.
- D-Ribulose 5-phosphate → 3,4-dihydroxy-2-butanone 4-phosphate + Formate + H+ in the cytosol. 3,4-Dihydroxy-2-butanone-4-phosphate synthase (EC 4.1.99.12), encoded by WP_018575738.1 or WP_018577029.1.
- 4-(1-D-Ribitylamino)-5-aminouracil + 3,4-dihydroxy-2-butanone 4-phosphate → 6,7-Dimethyl-8-(1-D-ribityl)lumazine + 2 H2O + Phosphate in the cytosol. Riboflavin synthase (EC 2.5.1.78), encoded by WP_018577028.1 or (WP_018577028.1 and WP_018577030.1).
- 2 6,7-Dimethyl-8-(1-D-ribityl)lumazine → 4-(1-D-Ribitylamino)-5-aminouracil + Riboflavin in the cytosol. Riboflavin synthase (EC 2.5.1.9), encoded by WP_018577028.1 or (WP_018577028.1 and WP_018577030.1).
- ATP + Riboflavin → ADP + FMN + H+ in the cytosol. Riboflavin kinase (EC 2.7.1.26), encoded by WP_018576167.1.
- ATP + FMN + H+ → FAD + Diphosphate in the cytosol. FMN adenylyltransferase (EC 2.7.7.2), encoded by WP_018576167.1.
- FMN + H+ + NADH → Reduced FMN + NAD+ in the cytosol. FMN reductase (EC 1.5.1.42), encoded by WP_018576411.1 or WP_018577107.1 or WP_018578391.1 or WP_018578566.1.
- D-Erythrose 4-phosphate + H2O + NAD+ ⇌ 4-Phospho-D-erythronate + 2 H+ + NADH in the cytosol. Erythrose 4-phosphate dehydrogenase (EC 1.2.1.72), no gene assigned.
- 4-Phospho-D-erythronate + NAD+ ⇌ H+ + NADH + 2-Oxo-3-hydroxy-4-phosphobutanoate in the cytosol. Erythronate 4-phosphate (4per) dehydrogenase (EC 1.1.1.290), encoded by WP_018576148.1.
- FAD + H+ + NADH → FADH2 + NAD+ in the cytosol. FAD reductase (EC 1.5.1.45), encoded by WP_018575757.1 or WP_018576411.1 or WP_018578391.1.
- FADH2 + 2 Fe3+ → FAD + 2 Fe2+ + 2 H+ in the cytosol. Fe(III) reduction, encoded by WP_018576411.1 or WP_018578391.1.
- FADH2 + 2 Fe2+ + 2 IscS with bound sulfur + IscU with bound [2Fe-2S] cluster → FAD + 6 H+ + 2 IscS sulfur acceptor protein + IscU with two bound [2Fe-2S] clusters in the cytosol. ISC [2Fe-2S] Synthesis II, no gene assigned.
- L-Cysteine + IscS sulfur acceptor protein → L-Alanine + IscS with bound sulfur in the cytosol. ISC Cysteine desulfuration, encoded by WP_018576648.1.
- [2Fe-1S] desulfurated iron-sulfur cluster + IscS with bound sulfur + IscU scaffold protein → 4 H+ + IscS sulfur acceptor protein + IscU with bound [2Fe-2S] cluster in the cytosol. ISC [2Fe-2S] regeneration, encoded by WP_018576648.1 and WP_018577256.1.
- 4 H+ + IscU with bound [2Fe-2S] cluster → [2Fe-2S] iron-sulfur cluster + IscU scaffold protein in the cytosol. ISC [2Fe-2S] Transfer, encoded by WP_018576650.1 and WP_018577256.1.
- [2Fe-2S] iron-sulfur cluster + S-Adenosyl-L-methionine + Dethiobiotin → [2Fe-1S] desulfurated iron-sulfur cluster + Biotin + 5'-Deoxyadenosine + H+ + L-Methionine in the cytosol. Biotin synthase, encoded by WP_018578666.1.
- FADH2 + 2 H+ + IscU with two bound [2Fe-2S] clusters → FAD + IscU with bound [4Fe-4S] cluster in the cytosol. ISC [4Fe-4S] Reduction, encoded by WP_018577256.1.
- 4 H+ + IscU with bound [4Fe-4S] cluster → [4Fe-4S] iron-sulfur cluster + IscU scaffold protein in the cytosol. ISC [4Fe-4S] Transfer, encoded by WP_018576650.1 and WP_018577256.1.
- [4Fe-4S] iron-sulfur cluster + 2 S-Adenosyl-L-methionine + H+ + NAD+ + Octanoate (protein bound) → [2Fe-2S] iron-sulfur cluster + 2 5'-Deoxyadenosine + 2 Fe2+ + Lipoate (protein bound) + 2 L-Methionine + NADH in the cytosol. Lipoate synthase, encoded by WP_018577621.1.
- ATP + GDP → AMP + H+ + Guanosine 3',5'-bis(diphosphate) in the cytosol. GDP diphosphokinase (EC 2.7.6.5), encoded by WP_018576261.1.
- H2O + Guanosine 3',5'-bis(diphosphate) → GDP + Diphosphate in the cytosol. Guanosine-3',5'-bis(diphosphate) 3'-diphosphatase (EC 3.1.7.2), encoded by WP_018576261.1.
- Reduced glutathione + H2O → Cys-Gly + L-Glutamate in the periplasm. Glutathione hydralase (periplasmic) (EC 3.4.19, 3.4.19.13), encoded by WP_018576088.1.
- GTP + H2O → 2-Amino-4-hydroxy-6-(erythro-1,2,3-trihydroxypropyl)dihydropteridine triphosphate + Formate + H+ in the cytosol. GTP cyclohydrolase I (EC 3.5.4.16), encoded by WP_081621123.1.
- 2-Amino-4-hydroxy-6-(erythro-1,2,3-trihydroxypropyl)dihydropteridine triphosphate + H2O → Dihydroneopterin monophosphate + H+ + Diphosphate in the cytosol. Dihydroneopterin triphosphate pyrophosphatase (EC 3.6.1.67), encoded by WP_018577497.1 or WP_018578274.1 or WP_018578319.1 or WP_018578659.1 or WP_081621131.1.
- Dihydroneopterin monophosphate + H2O → Dihydroneopterin + Phosphate in the cytosol. Dihydroneopterin monophosphate dephosphorylase (EC 3.6.1.-), encoded by WP_018577497.1 or WP_018578274.1 or WP_018578319.1 or WP_081621131.1.
- Dihydroneopterin ⇌ 6-hydroxymethyl dihydropterin + Glycolaldehyde in the cytosol. Dihydroneopterin aldolase reversible (EC 4.1.2.25), encoded by WP_018576236.1.
- 6-hydroxymethyl dihydropterin + ATP → 6-hydroxymethyl-dihydropterin pyrophosphate + AMP + H+ in the cytosol. 6-hydroxymethyl-dihydropterin pyrophosphokinase (EC 2.7.6.3), encoded by WP_018578256.1.
- GTP + 3 H2O → 2,5-Diamino-6-(ribosylamino)-4-(3H)-pyrimidinone 5'-phosphate + Formate + 2 H+ + Diphosphate in the cytosol. GTP cyclohydrolase II (25drapp) (EC 3.5.4.25), encoded by WP_018575738.1 or WP_018577029.1.
- 2,5-Diamino-6-(ribosylamino)-4-(3H)-pyrimidinone 5'-phosphate + H+ + H2O → 5-Amino-6-(5'-phosphoribosylamino)uracil + Ammonium in the cytosol. Diaminohydroxyphosphoribosylaminopryrimidine deaminase (25drapp) (EC 3.5.4.26), encoded by WP_018577031.1.
- 5-Amino-6-(5'-phosphoribosylamino)uracil + H+ + NADPH → 5-Amino-6-(5'-phosphoribitylamino)uracil + NADP+ in the cytosol. 5-amino-6-(5-phosphoribosylamino)uracil reductase (EC 1.1.1.193), encoded by WP_018577031.1.
- 5-Amino-6-(5'-phosphoribitylamino)uracil + H2O → 4-(1-D-Ribitylamino)-5-aminouracil + Phosphate in the cytosol. Pyrimidine phosphatase (EC 3.1.3.-), no gene assigned.
- ATP + GTP → AMP + Guanosine 3'-diphosphate 5'-triphosphate + H+ in the cytosol. GTP diphosphokinase (EC 2.7.6.5), encoded by WP_018578643.1.
- Guanosine 3'-diphosphate 5'-triphosphate + H2O → GTP + Diphosphate in the cytosol. Guanosine 3'-diphosphate 5'-triphosphate 3'-diphosphatase (EC 3.1.7.2), encoded by WP_018576261.1.
- 4-Methyl-5-(2-hydroxyethyl)-thiazole + ATP → 4-Methyl-5-(2-phosphoethyl)-thiazole + ADP + H+ in the cytosol. Hydroxyethylthiazole kinase (EC 2.7.1.50), encoded by WP_018575757.1.
- 2-Methyl-4-amino-5-hydroxymethylpyrimidine diphosphate + 4-Methyl-5-(2-phosphoethyl)-thiazole + H+ → Diphosphate + Thiamin monophosphate in the cytosol. Thiamine-phosphate diphosphorylase (EC 2.5.1.3), encoded by WP_018575755.1 or WP_018575758.1.
- ATP + Thiamin monophosphate → ADP + Thiamine diphosphate in the cytosol. Thiamine-phosphate kinase (EC 2.7.4.16), encoded by WP_018575756.1.
- 4-Amino-5-hydroxymethyl-2-methylpyrimidine + ATP → 4-Amino-2-methyl-5-phosphomethylpyrimidine + ADP + H+ in the cytosol. Hydroxymethylpyrimidine kinase (ATP) (EC 2.7.1.49), encoded by WP_018575755.1 or WP_018578180.1.
- 4-Amino-2-methyl-5-phosphomethylpyrimidine + ATP → 2-Methyl-4-amino-5-hydroxymethylpyrimidine diphosphate + ADP in the cytosol. Phosphomethylpyrimidine kinase (EC 2.7.4.7), encoded by WP_018575755.1.
- Chorismate ⇌ Isochorismate in the cytosol. Isochorismate synthase (EC 5.4.4.2), no gene assigned.
- Isopentenyl diphosphate ⇌ Dimethylallyl diphosphate in the cytosol. Isopentenyl-diphosphate D-isomerase (EC 5.3.3.2), encoded by WP_018577422.1.
- Dimethylallyl diphosphate + Isopentenyl diphosphate → Geranyl diphosphate + Diphosphate in the cytosol. Dimethylallyltranstransferase (EC 2.5.1.1), encoded by WP_018577189.1.
- Geranyl diphosphate + Isopentenyl diphosphate → Farnesyl diphosphate + Diphosphate in the cytosol. Geranyltranstransferase (EC 2.5.1.10), encoded by WP_018577189.1.
- Farnesyl diphosphate + 5 Isopentenyl diphosphate → All-trans-Octaprenyl diphosphate + 5 Diphosphate in the cytosol. Octaprenyl pyrophosphate synthase (EC 2.5.1.90), encoded by WP_018578069.1.
- 1,4-Dihydroxy-2-naphthoate + All-trans-Octaprenyl diphosphate → 2-Demethylmenaquinone 8 + CO2 + H+ + Diphosphate in the cytosol. 1,4-dihydroxy-2-naphthoate octaprenyltransferase, no gene assigned.
- 2-Demethylmenaquinone 8 + S-Adenosyl-L-methionine → S-Adenosyl-L-homocysteine + H+ + Menaquinone 8 in the cytosol. S-adenosylmethione:2-demethylmenaquinone methyltransferase, encoded by WP_018578369.1.
- L-Aspartate + Menaquinone 8 → H+ + Iminoaspartate + Menaquinol 8 in the cytosol. L-aspartate oxidase, encoded by WP_018577566.1.
- 4-Hydroxybenzoate + All-trans-Octaprenyl diphosphate → 3-Octaprenyl-4-hydroxybenzoate + Diphosphate in the cytosol. Hydroxybenzoate octaprenyltransferase (EC 2.5.1.39), encoded by WP_018576592.1.
- 3-Octaprenyl-4-hydroxybenzoate + H+ → 2-Octaprenylphenol + CO2 in the cytosol. Octaprenyl-hydroxybenzoate decarboxylase (EC 4.1.1.98), encoded by WP_018577250.1 or WP_018578392.1 or (WP_018577250.1 and WP_018578392.1).
- 2-Octaprenylphenol + 0.5 O2 → 2-Octaprenyl-6-hydroxyphenol in the cytosol. 2-Octaprenylphenol hydroxylase, encoded by WP_018578372.1.
- Farnesyl diphosphate + 8 Isopentenyl diphosphate → 8 Diphosphate + Undecaprenyl diphosphate in the cytosol. Undecaprenyl diphosphate synthase (EC 2.5.1, 2.5.1.31, 2.5.1.), encoded by WP_026253900.1.
- H+ + Octanoyl-ACP (n-C8:0ACP) → Acyl carrier protein + Octanoate (protein bound) in the cytosol. Lipoyl(octanoyl) transferase, encoded by WP_018577800.1.
- 3-Methyl-2-oxobutanoate + H2O + 5,10-Methylenetetrahydrofolate → 2-Dehydropantoate + 5,6,7,8-Tetrahydrofolate in the cytosol. 3-methyl-2-oxobutanoate hydroxymethyltransferase (EC 2.1.2.11), encoded by WP_018576021.1.
- 2-Dehydropantoate + H+ + NADPH → NADP+ + (R)-Pantoate in the cytosol. 2-dehydropantoate 2-reductase (EC 1.1.1.169), no gene assigned.
- H2O + NAD+ → AMP + 2 H+ + NMN in the cytosol. NAD diphosphatase (EC 3.6.1.9), encoded by WP_018576188.1.
- ATP + H+ + NMN → NAD+ + Diphosphate in the cytosol. Nicotinamide-nucleotide adenylyltransferase (EC 2.7.7.18), encoded by WP_018576892.1.
- ATP + NAD+ → ADP + H+ + NADP+ in the cytosol. NAD kinase (EC 2.7.1.23), encoded by WP_018578575.1.
- ATP + Deamino-NAD+ + Ammonium → AMP + H+ + NAD+ + Diphosphate in the cytosol. NAD synthase (nh3) (EC 6.3.1.5), encoded by WP_018577640.1 or WP_018578036.1.
- ATP + N Ribosylnicotinamide C11H15N2O5 → ADP + H+ + NMN in the cytosol. Ribosylnicotinamide kinase (EC 2.7.1.22), no gene assigned.
- 2-Succinyl-6-hydroxy-2,4-cyclohexadiene-1-carboxylate → H2O + O-Succinylbenzoate in the cytosol. O-succinylbenzoate-CoA synthase (EC 4.2.1.113), encoded by WP_026253796.1.
- ATP + CoA + O-Succinylbenzoate → AMP + Diphosphate + O-Succinylbenzoyl-CoA in the cytosol. O-succinylbenzoate-CoA ligase (EC 6.2.1.26), encoded by WP_018577357.1.
- H+ + O-Succinylbenzoyl-CoA → 1,4-dihydroxy-2-napthoyl-CoA + H2O in the cytosol. 1,4-dihydroxy-2-napthoyl-CoA synthase, no gene assigned.
- 1,4-dihydroxy-2-napthoyl-CoA + H2O → CoA + 1,4-Dihydroxy-2-naphthoate + H+ in the cytosol. 1,4-dihydroxy-2-napthoyl-CoA thioesterase, encoded by WP_018578225.1.